Valine, leucine and isoleucine degradation - Cycloclasticus zancles
KEGG pathway cza00280
Organism: Cycloclasticus zancles (Prokaryotes > Bacteria > other Gammaproteobacteria > Cycloclasticus)
Derived from the reference map by orthology, which does not show that the pathway is active here.
Class: Metabolism > Amino acid metabolism

## Leucine degradation, leucine => acetoacetate + acetyl-CoA (module M00036, partly present)
1) L-Leucine <=> 4-Methyl-2-oxopentanoate. L-Leucine + 2-Oxoglutarate <=> 4-Methyl-2-oxopentanoate + L-Glutamate (R01090, EC 2.6.1.42). Catalysed by branched-chain amino acid aminotransferase: ilvE (CYCME_0676).
2) 4-Methyl-2-oxopentanoate + Enzyme N6-(lipoyl)lysine => [Dihydrolipoyllysine-residue (2-methylpropanoyl)transferase] S-(3-methylbutanoyl)dihydrolipoyllysine. Reaction R07601 then R07602. No gene is listed for this step.
3) [Dihydrolipoyllysine-residue (2-methylpropanoyl)transferase] S-(3-methylbutanoyl)dihydrolipoyllysine => 3-Methylbutanoyl-CoA + Enzyme N6-(dihydrolipoyl)lysine. Reaction R04097. No gene is listed for this step.
4) Enzyme N6-(dihydrolipoyl)lysine => Enzyme N6-(lipoyl)lysine. Enzyme N6-(dihydrolipoyl)lysine + NAD+ <=> Enzyme N6-(lipoyl)lysine + NADH + H+ (R07618, EC 1.8.1.4). Catalysed by dihydrolipoyl dehydrogenase: lpdA (CYCME_1044), CYCME_0534.
5) From the product of step 3: 3-Methylbutanoyl-CoA => 3-Methylcrotonyl-CoA. 3-Methylbutanoyl-CoA + FAD <=> 3-Methylcrotonyl-CoA + FADH2 (R04095, EC 1.3.8.4, 1.3.8.7). Catalysed by acyl-CoA dehydrogenase: CYCME_1241, CYCME_1199, CYCME_1182, CYCME_1180; isovaleryl-CoA dehydrogenase: ivd (CYCME_1196).
6) 3-Methylcrotonyl-CoA => 3-Methylglutaconyl-CoA. ATP + 3-Methylcrotonyl-CoA + HCO3- <=> ADP + Orthophosphate + 3-Methylglutaconyl-CoA (R04138, EC 6.4.1.4). Catalysed by 3-methylcrotonyl-CoA carboxylase alpha subunit: CYCME_1193; 3-methylcrotonyl-CoA carboxylase beta subunit: CYCME_1194.
7) 3-Methylglutaconyl-CoA <=> (S)-3-Hydroxy-3-methylglutaryl-CoA. (S)-3-Hydroxy-3-methylglutaryl-CoA <=> 3-Methylglutaconyl-CoA + H2O (R02085, EC 4.2.1.18). Catalysed by methylglutaconyl-CoA hydratase: CYCME_1198.
8) (S)-3-Hydroxy-3-methylglutaryl-CoA => Acetoacetate. (S)-3-Hydroxy-3-methylglutaryl-CoA <=> Acetyl-CoA + Acetoacetate (R01360, EC 4.1.3.4). Catalysed by hydroxymethylglutaryl-CoA lyase: CYCME_1192.

## Further reactions
  (S)-2-Methylbutanoyl-CoA => 2-Methylbut-2-enoyl-CoA. (S)-2-Methylbutanoyl-CoA + Acceptor <=> 2-Methylbut-2-enoyl-CoA + Reduced acceptor (R03172, EC 1.3.8.7). Catalysed by acyl-CoA dehydrogenase: CYCME_1241, CYCME_1199, CYCME_1182, CYCME_1180.
  2-Methylacetoacetyl-CoA => Propanoyl-CoA + Acetyl-CoA. Propanoyl-CoA + Acetyl-CoA <=> CoA + 2-Methylacetoacetyl-CoA (R00927, EC 2.3.1.16). Catalysed by acetyl-CoA acyltransferase: CYCME_1222, CYCME_1899.
  Acetyl-CoA <=> Acetoacetyl-CoA. 2 Acetyl-CoA <=> CoA + Acetoacetyl-CoA (R00238, EC 2.3.1.16, 2.3.1.9). Catalysed by acetyl-CoA C-acetyltransferase: CYCME_1195, CYCME_2228; acetyl-CoA acyltransferase: CYCME_1222, CYCME_1899.
  2-Methylpropanoyl-CoA => 2-Methylprop-2-enoyl-CoA. 2-Methylpropanoyl-CoA + Acceptor <=> 2-Methylprop-2-enoyl-CoA + Reduced acceptor (R02661, EC 1.3.8.7). Catalysed by acyl-CoA dehydrogenase: CYCME_1241, CYCME_1199, CYCME_1182, CYCME_1180.
  Acetoacetate <=> Acetoacetyl-CoA. Succinyl-CoA + Acetoacetate <=> Succinate + Acetoacetyl-CoA (R00410, EC 2.8.3.5). Catalysed by 3-oxoacid CoA-transferase subunit A: scoA (CYCME_1191); 3-oxoacid CoA-transferase subunit B: scoB (CYCME_1190).
  L-Valine <=> 3-Methyl-2-oxobutanoic acid. L-Valine + 2-Oxoglutarate <=> 3-Methyl-2-oxobutanoic acid + L-Glutamate (R01214, EC 2.6.1.42). Catalysed by branched-chain amino acid aminotransferase: ilvE.
  L-Isoleucine <=> (S)-3-Methyl-2-oxopentanoic acid. L-Isoleucine + 2-Oxoglutarate <=> (S)-3-Methyl-2-oxopentanoic acid + L-Glutamate (R02199, EC 2.6.1.42). Catalysed by branched-chain amino acid aminotransferase: ilvE.
